Organism: Candidatus Nitrosomarinus catalina SPOT01, genome GCF_002156965.1 (Nitrososphaerota); 5 of 9 orthologous groups of one pathway present.

- UbiA, 4-hydroxybenzoate polyprenyltransferase (COG0382; EC 2.5.1.39): NMSP_RS00805 (WP_152023794.1, 279 aa)
  an all-trans-polyprenyl diphosphate + 4-hydroxybenzoate = a 4-hydroxy-3-(all-trans-polyprenyl)benzoate + diphosphate
- UbiD, 3-polyprenyl-4-hydroxybenzoate decarboxylase catalytic subunit (COG0043; EC 4.1.1.98): NMSP_RS05315 (WP_086907789.1, 480 aa), NMSP_RS07405 (WP_086908432.1, 443 aa)
  a 4-hydroxy-3-(all-trans-polyprenyl)benzoate + H(+) = a 2-(all-trans-polyprenyl)phenol + CO2
- UbiX, 3-polyprenyl-4-hydroxybenzoate decarboxylase partner subunit (COG0163; EC 2.5.1.129): NMSP_RS03510 (WP_086907472.1, 185 aa)
  dimethylallyl phosphate + FMNH2 = prenylated FMNH2 + phosphate
- AarF, Probable protein kinase of UbiI (COG0661): NMSP_RS07800 (WP_086908211.1, 514 aa)
- UbiG, 2-polyprenyl-6-hydroxyphenol methylase (COG2227; EC 2.1.1.222): NMSP_RS00620 (WP_086906988.1, 224 aa), NMSP_RS04970 (WP_086907732.1, 290 aa)
  a 3-(all-trans-polyprenyl)benzene-1,2-diol + S-adenosyl-L-methionine = a 2-methoxy-6-(all-trans-polyprenyl)phenol + S-adenosyl-L-homocysteine + H(+)
Not found in this genome: UbiC (COG3161), UbiH (COG0654), COQ7 (COG2941), COQ4 (COG5031)

Pathway or system: Ubiquinone biosynthesis.
